lidocaine pharmacokinetics pathway
Chlorocebus sabaeus, Rat Genome Database Pathway Ontology annotations

The pathway of processing - absorption, distribution, metabolism or elimination - of lidocaine. Genetic variations can result in changes in the availability of the drug.

Identifier: PW:0002537
Parent terms: is a lidocaine drug pathway
Evidence codes: ISO sequence orthology

Genes annotated directly: ISO from SMPDB (4):
- CYP1A2 (cytochrome P450 family 1 subfamily A member 2)
- CYP3A4 (cytochrome P450 family 3 subfamily A member 4)
- SCN10A (sodium voltage-gated channel alpha subunit 10)
- SCN1B (sodium voltage-gated channel beta subunit 1)
